Organism: Sodalis ligni. Proteins placed by automatic annotation (unreviewed entries).

Other members. Genes: EZJ58_1073 (A0A4R1N7A9)

Pathway: nitrate reduction (assimilation) (nitrogen metabolism) in Sodalis ligni.
